Galactose metabolism - Candidatus Methylopumilus rimovensis
KEGG pathway mrk00052
Organism: Candidatus Methylopumilus rimovensis (Prokaryotes > Bacteria > Betaproteobacteria > Methylopumilus)
Derived from the reference map by orthology, which does not show that the pathway is active here.
Only part of this genome's gene assignments is listed here.
Class: Metabolism > Carbohydrate metabolism

## Reactions
D-Glucose 1-phosphate <=> UDP-glucose. UTP + D-Glucose 1-phosphate <=> Diphosphate + UDP-glucose (R00289, EC 2.7.7.9). Catalysed by UTP--glucose-1-phosphate uridylyltransferase: galU (FIT61_03560).
D-Glucose 1-phosphate <=> alpha-D-Glucose 6-phosphate (R00959, EC 5.4.2.2). Catalysed by phosphomannomutase / phosphoglucomutase: FIT61_04135.
